Chorismate biosynthesis in Zasmidium cellare ATCC 36951

Class: Metabolic intermediate biosynthesis. Proteins placed by automatic annotation (unreviewed entries).

Sub-pathway: chorismate from D-erythrose 4-phosphate and phosphoenolpyruvate
Step 1 of 7: 3-deoxy-7-phosphoheptulonate synthase (EC 2.5.1.54). Genes: M409DRAFT_59917 (A0A6A6C3I2)
  D-erythrose 4-phosphate + phosphoenolpyruvate + H2O = 7-phospho-2-dehydro-3-deoxy-D-arabino-heptonate + phosphate [RHEA:14717]
Step 6 of 7: 3-phosphoshikimate 1-carboxyvinyltransferase (EC 2.5.1.19); 3-dehydroquinate synthase (EC 4.2.3.4); 3-dehydroquinate dehydratase (EC 4.2.1.10); shikimate dehydrogenase (NADP(+)) (EC 1.1.1.25); shikimate kinase (EC 2.7.1.71). Genes: M409DRAFT_20425 (A0A6A6CTP6)
  3-phosphoshikimate + phosphoenolpyruvate = 5-O-(1-carboxyvinyl)-3-phosphoshikimate + phosphate [RHEA:21256]
  7-phospho-2-dehydro-3-deoxy-D-arabino-heptonate = 3-dehydroquinate + phosphate [RHEA:21968]
  3-dehydroquinate = 3-dehydroshikimate + H2O [RHEA:21096]
  shikimate + NADP(+) = 3-dehydroshikimate + NADPH + H(+) [RHEA:17737]
  shikimate + ATP = 3-phosphoshikimate + ADP + H(+) [RHEA:13121]
Step 7 of 7: chorismate synthase (EC 4.2.3.5). Genes: M409DRAFT_28007 (A0A6A6C3V9)
  5-O-(1-carboxyvinyl)-3-phosphoshikimate = chorismate + phosphate [RHEA:21020]

Not placed at a step:
Other members. Genes: M409DRAFT_28649 (A0A6A6C1W1)
